Glycogen biosynthesis in Atrichornis clamosus

Class: Glycan biosynthesis. Proteins placed by automatic annotation (unreviewed entries).

Member: glycogen(starch) synthase (EC 2.4.1.11). Genes: Gys2 (ATRCLA_R01538, A0A852P7F0)
  [(1->4)-alpha-D-glucosyl](n) + UDP-alpha-D-glucose = [(1->4)-alpha-D-glucosyl](n+1) + UDP + H(+) [RHEA:18549]
Member: UTP--glucose-1-phosphate uridylyltransferase (EC 2.7.7.9). Genes: Ugp2 (ATRCLA_R13194, A0A852P3N3)
  alpha-D-glucose 1-phosphate + UTP + H(+) = UDP-alpha-D-glucose + diphosphate [RHEA:19889]
